Alanine and aspartate metabolism in Staphylococcus simulans ACS 120 V Sch1
Subsystem of AGORA2 Staphylococcus simulans ACS 120 V Sch1, a genome-scale metabolic model of Staphylococcus simulans ACS 120 V Sch1, version 2.01. It holds 9 reactions and 11 genes.

1. L-alanine dehydrogenase (ALAD_L), EC 1.4.1.1
   L-alanine + H2O + NAD+ -> H+ + NADH + Ammonium + Pyruvate  (cytosol)
   Genes: 883166.5.537.peg or 883166.5.1654.peg

2. Alanine Racemase (ALAR), EC 5.1.1.1
   L-alanine <-> D-alanine  (cytosol)
   Genes: 883166.5.2220.peg

3. D-alanine--D-alanine ligase (EC 6.3.2.4) (ALAALA)
   2 D-alanine + ATP -> ADP + D-Alanyl-D-alanine + H+ + phosphate  (cytosol)

4. N-Acetyl-L-Aspartate Amidohydrolase (NACASPAH), EC 3.5.1.15
   N-acetyl-L-aspartate(2-) + H2O -> Acetate + L-aspartate  (cytosol)
   Genes: g.28050.CDS.1939

5. Argininosuccinate Synthase (ARGSS), EC 6.3.4.5
   L-aspartate + ATP + L-citrulline -> AMP + N(omega)-(L-Arginino)succinate + H+ + Diphosphate  (cytosol)
   Genes: 883166.5.2336_23.peg

6. Argininosuccinate Lyase (ARGSL), EC 4.3.2.1
   N(omega)-(L-Arginino)succinate <-> L-arginine + Fumarate  (cytosol)
   Genes: 883166.5.2152_25.peg or 883166.5.2335_26.peg

7. L-aspartase (ASPT), EC 4.3.1.1
   L-aspartate -> Fumarate + Ammonium  (cytosol)
   Genes: 883166.5.peg.1309 or 883166.5.peg.1382

8. Aspartate Transaminase (ASPTA), EC 2.6.1.1
   2-Oxoglutarate + L-aspartate <-> L-glutamate + Oxaloacetate  (cytosol)
   Genes: 883166.5.2180.peg

9. L-Asparagine Amidohydrolase / Cyanoamino Acid Metabolism / Nitrogen Metabolism Ec:3.5.1.1 Ec:3.5.1.38 (r0127)
   L-asparagine + H2O -> L-aspartate + Ammonium  (cytosol)
   Genes: 883166.5.1458_15.peg

Genes: 883166.5.537.peg, 883166.5.1654.peg, 883166.5.2220.peg, 883166.5.2152_25.peg, 883166.5.2335_26.peg, 883166.5.2336_23.peg, 883166.5.peg.1309, 883166.5.peg.1382, 883166.5.2180.peg, g.28050.CDS.1939, 883166.5.1458_15.peg